Organism: Bhargavaea cecembensis DSE10. Proteins placed by automatic annotation (unreviewed entries).

Sub-pathway: malonyl-CoA from acetyl-CoA
Step 1 of 1: biotin carboxylase (EC 6.3.4.14). Genes: accC (C772_01205, M7NHG0)
  N(6)-biotinyl-L-lysyl-[protein] + hydrogencarbonate + ATP = N(6)-carboxybiotinyl-L-lysyl-[protein] + ADP + phosphate + H(+) [RHEA:13501]
Step 1 of 1: acetyl-CoA carboxytransferase (EC 2.1.3.15). Genes: accD (C772_02063, M7NBW6), accA (C772_02062, M7NFQ4)
  N(6)-carboxybiotinyl-L-lysyl-[protein] + acetyl-CoA = N(6)-biotinyl-L-lysyl-[protein] + malonyl-CoA [RHEA:54728]

Pathway: malonyl-CoA biosynthesis (lipid metabolism) in Bhargavaea cecembensis DSE10.
